One subsystem of EMBL GEMs Buchnera aphidicola Cinara pseudotaxifoliae BCipseudotaxifoliae, a genome-scale metabolic model of Buchnera aphidicola Cinara pseudotaxifoliae BCipseudotaxifoliae: 4 reactions and 2 genes.
The model file names no subsystems; reactions are grouped by the subsystem or pathway that their identifiers have in BiGG, VMH, KEGG or MetaCyc, so a group may be only a fragment of its pathway.

1. Acetate kinase, EC 2.7.2.15
   Acetate + ATP ⇌ Acetyl phosphate + ADP  (cytosol)
   Genes: WP_075474552.1

2. Phosphotransacetylase, EC 2.3.1.8
   Acetyl-CoA + Phosphate ⇌ Acetyl phosphate + CoA  (cytosol)
   Genes: WP_075474554.1

3. Acetyl-CoA synthetase, EC 6.2.1.1
   Acetate + ATP + CoA → Acetyl-CoA + AMP + Diphosphate  (cytosol)

4. Pyruvate formate lyase, EC 2.3.1.54
   CoA + Pyruvate → Acetyl-CoA + Formate  (cytosol)

Genes: WP_075474552.1, WP_075474554.1

Subsystem: Pyruvate metabolism